Organism: Methylobacterium currus. Proteins placed by automatic annotation (unreviewed entries).

Member: glycerol-3-phosphate dehydrogenase [NAD(P)(+)] (EC 1.1.1.94); glycerol-3-phosphate dehydrogenase (NAD(+)) (EC 1.1.1.8). Genes: gpsA (DA075_20270, A0A2R4WN31)
  sn-glycerol 3-phosphate + NAD(+) = dihydroxyacetone phosphate + NADH + H(+) [RHEA:11092]
  sn-glycerol 3-phosphate + NADP(+) = dihydroxyacetone phosphate + NADPH + H(+) [RHEA:11096]

Pathway: glycerophospholipid metabolism (membrane lipid metabolism) in Methylobacterium currus.
